# RNA processing > RNA modification > tRNA methylation > TRM8-TRM82 tRNA guanosine-methyltransferase complex > component TRM82

Organism: Trochodendron aralioides
Source: MapMan bin assignment (PLAZA 5.0)

Genes assigned to this bin (1):
- TAR633G1509

Identifier: 16.5.7.3.2
Parent bin: RNA processing > RNA modification > tRNA methylation > TRM8-TRM82 tRNA guanosine-methyltransferase complex
